Galactose metabolism in Paraglaciecola psychrophila 170

Class: Carbohydrate metabolism. Proteins placed by automatic annotation (unreviewed entries).

Member: galactokinase (EC 2.7.1.6). Genes: galK (C427_5099, K7AAT4)
  alpha-D-galactose + ATP = alpha-D-galactose 1-phosphate + ADP + H(+) [RHEA:13553]
Member: UDP-glucose--hexose-1-phosphate uridylyltransferase (EC 2.7.7.12). Genes: C427_5101 (M4RU18)
  alpha-D-galactose 1-phosphate + UDP-alpha-D-glucose = alpha-D-glucose 1-phosphate + UDP-alpha-D-galactose [RHEA:13989]
Member: UDP-glucose 4-epimerase (EC 5.1.3.2). Genes: C427_1622 (K7A0K5)
  UDP-alpha-D-glucose = UDP-alpha-D-galactose [RHEA:22168]
